Protoporphyrin-IX biosynthesis in Paramesorhizobium deserti

Class: Porphyrin-containing compound metabolism. Proteins placed by automatic annotation (unreviewed entries).

Sub-pathway: 5-aminolevulinate from glycine
Step 1 of 1: 5-aminolevulinate synthase (EC 2.3.1.37). Genes: ATN84_02450 (A0A135HZR3)
  succinyl-CoA + glycine + H(+) = 5-aminolevulinate + CO2 + CoA [RHEA:12921]

Sub-pathway: coproporphyrinogen-III from 5-aminolevulinate
Step 1 of 4: porphobilinogen synthase (EC 4.2.1.24). Genes: ATN84_10240 (A0A135HWY9)
  2 5-aminolevulinate = porphobilinogen + 2 H2O + H(+) [RHEA:24064]
Step 2 of 4: hydroxymethylbilane synthase (EC 2.5.1.61). Genes: hemC (ATN84_06320, A0A135I1L9)
  4 porphobilinogen + H2O = hydroxymethylbilane + 4 NH4(+) [RHEA:13185]
Step 4 of 4: uroporphyrinogen decarboxylase (EC 4.1.1.37). Genes: hemE (ATN84_05880, A0A135I2A6)
  uroporphyrinogen III + 4 H(+) = coproporphyrinogen III + 4 CO2 [RHEA:19865]

Sub-pathway: protoporphyrinogen-IX from coproporphyrinogen-III (AdoMet route)
Step 1 of 1: coproporphyrinogen dehydrogenase (EC 1.3.98.3). Genes: ATN84_14415 (A0A135HSD0)
  coproporphyrinogen III + 2 S-adenosyl-L-methionine = protoporphyrinogen IX + 2 5'-deoxyadenosine + 2 L-methionine + 2 CO2 [RHEA:15425]

Sub-pathway: protoporphyrinogen-IX from coproporphyrinogen-III (O2 route)
Step 1 of 1: coproporphyrinogen oxidase (EC 1.3.3.3). Genes: hemF (ATN84_11790, A0A135HU49)
  coproporphyrinogen III + O2 + 2 H(+) = protoporphyrinogen IX + 2 CO2 + 2 H2O [RHEA:18257]

Sub-pathway: protoporphyrin-IX from protoporphyrinogen-IX
Step 1 of 1. Genes: ATN84_05885 (A0A135I1C6)
  protoporphyrinogen IX + 3 A = protoporphyrin IX + 3 AH2 [RHEA:62000]
